Vibrio anguillarum 6018/1
=========================

Carbohydrate-active enzymes of this genome, by CAZy family (locus or protein name [GenBank protein]).
Taxonomy ID: 55601
Lineage: cellular organisms; Bacteria; Pseudomonadati; Pseudomonadota; Gammaproteobacteria; Vibrionales; Vibrionaceae; Vibrio
Glycoside Hydrolases (GH) in 38 proteins; GlycosylTransferases (GT) in 28 proteins; Carbohydrate Esterases (CE) in 3 proteins; Auxiliary Activitys (AA) in 1 proteins; Carbohydrate-Binding Modules (CBM) in 19 proteins

GH1 (1): PN38_07385 [AQM07056.1]
GH2 (1): PN38_00415 (LacZ) [AQM04672.1]
GH3 (2): PN38_10805 [AQM06620.1]; PN38_14890 [AQM07447.1]
GH9 (1): PN38_11305 [AQM06710.1]
GH13 (5): PN38_09020 [AQM06283.1]; PN38_14095 [AQM07298.1]; PN38_15895 [AQM07638.1]; PN38_16045 [AQM07664.1]; PN38_09940 [AQM06454.1]
GH18 (1): PN38_13330 [AQM07156.1]
GH18+CBM5 (1): PN38_15745 [AQM07608.1]
GH19+CBM5 (1): PN38_10475 [AQM06555.1]
GH20 (2): PN38_04430 [AQM05426.1]; PN38_11315 [AQM06712.1]
GH23 (3): PN38_10770 [AQM06613.1]; PN38_10140 [AQM06492.1]; PN38_12285 [AQM06889.1]
GH23+CBM50+CBM50+CBM50 (1): PN38_04355 [AQM05412.1]
GH32 (1): PN38_07045 [AQM05911.1]
GH36 (1): PN38_08250 [AQM06135.1]
GH73 (1): PN38_04545 [AQM05448.1]
GH77 (1): PN38_15050 [AQM07476.1]
GH94 (1): PN38_11320 [AQM06713.1]
GH102 (1): PN38_04000 [AQM05345.1]
GH103 (1): PN38_09075 [AQM06291.1]
GH108 (1): PN38_17580 [AQM07948.1]
GH133 (1): PN38_15880 [AQM07635.1]
GHnc (2): PN38_15570 [AQM07576.1]; PN38_07835 [AQM06059.1]
GT1 (1): PN38_03230 [AQM05200.1]
GT2 (8): PN38_01850 [AQM04938.1]; PN38_09880 [AQM06443.1]; PN38_01890 [AQM04946.1]; PN38_05745 [AQM07044.1]; PN38_01885 [AQM04945.1]; PN38_01695 [AQM04910.1]; PN38_01875 [AQM04943.1]; PN38_01710 [AQM04913.1]
GT4 (3): PN38_01980 [AQM04964.1]; PN38_01965 [AQM04961.1]; PN38_09865 [AQM06440.1]
GT4+CE4 (1): PN38_01755 [AQM04921.1]
GT5 (1): PN38_08405 [AQM06165.1]
GT9 (3): PN38_01690 [AQM04909.1]; PN38_01745 [AQM07020.1]; PN38_01700 [AQM04911.1]
GT19 (1): PN38_04310 [AQM05405.1]
GT26 (1): PN38_09840 [AQM06435.1]
GT28 (1): PN38_03630 [AQM05277.1]
GT30 (1): PN38_01730 [AQM04917.1]
GT32 (1): PN38_01735 [AQM04918.1]
GT35 (1): PN38_15055 [AQM07477.1]
GT51 (2): PN38_02470 [AQM05058.1]; PN38_11385 [AQM06726.1]
GT119 (2): PN38_03625 [AQM05276.1]; PN38_09755 [AQM06418.1]
GT121 (1): PN38_01750 [AQM04920.1]
CE9 (1): PN38_09555 [AQM06381.1]
CE11 (1): PN38_03655 [AQM05282.1]
AA10+CBM5 (1): PN38_14780 [AQM07426.1]
CBM4+GH9 (1): PN38_09380 [AQM06349.1]
CBM5 (1): PN38_00085 [AQM04612.1]
CBM5+CBM73+GH18 (1): PN38_09060 [AQM06288.1]
CBM5+GH18 (1): PN38_13575 [AQM07202.1]
CBM34+GH13 (1): PN38_16690 [AQM07790.1]
CBM41+CBM48+GH13+GH13 (1): PN38_06745 [AQM05856.1]
CBM48+GH13 (2): PN38_15045 [AQM07475.1]; PN38_15865 [AQM07632.1]
CBM50 (2): PN38_00700 [AQM04725.1]; PN38_11705 [AQM07083.1]
CBM50+CBM50+CBM50 (1): PN38_12810 [AQM06982.1]
CBM69 (1): PN38_16660 [AQM07784.1]
CBM73+GH18 (1): PN38_01600 [AQM04892.1]